Methane metabolism - Marivirga tractuosa
KEGG pathway mtt00680
Organism: Marivirga tractuosa (Prokaryotes > Bacteria > Bacteroidota > Marivirga)
Genes are placed on KEGG's reference pathway by orthology. The organism may not use every step.
Class: Metabolism > Energy metabolism

Coenzyme M biosynthesis (module M00358, partly present):
(1) Phosphoenolpyruvate => (2R)-O-Phospho-3-sulfolactate. (2R)-O-Phospho-3-sulfolactate <=> Sulfite + Phosphoenolpyruvate (R07476, EC 4.4.1.19). Catalysed by phosphosulfolactate synthase: Ftrac_2674.
(2) (2R)-O-Phospho-3-sulfolactate => (2R)-3-Sulfolactate. (2R)-O-Phospho-3-sulfolactate + H2O <=> (2R)-3-Sulfolactate + Orthophosphate (R05789, EC 3.1.3.71). Catalysed by 2-phosphosulfolactate phosphatase: Ftrac_1906.
(3) (2R)-3-Sulfolactate => 3-Sulfopyruvate. (2R)-3-Sulfolactate + NAD+ <=> 3-Sulfopyruvate + NADH + H+ (R07136, EC 1.1.1.37). Catalysed by malate dehydrogenase: Ftrac_0965.
(4) 3-Sulfopyruvate => Sulfoacetaldehyde. Reaction R05774. No gene is listed for this step.
(5) Sulfoacetaldehyde => Coenzyme M. Reaction R09153. No gene is listed for this step.

Serine biosynthesis, glycerate-3P => serine (module M00020, partly present):
(1) 3-Phospho-D-glycerate => 3-Phosphonooxypyruvate. 3-Phospho-D-glycerate + NAD+ <=> 3-Phosphonooxypyruvate + NADH + H+ (R01513, EC 1.1.1.95). Catalysed by D-3-phosphoglycerate dehydrogenase / 2-oxoglutarate reductase: Ftrac_0702, Ftrac_3193.
(2) 3-Phosphonooxypyruvate => O-Phospho-L-serine. O-Phospho-L-serine + 2-Oxoglutarate <=> 3-Phosphonooxypyruvate + L-Glutamate (R04173, EC 2.6.1.52). Catalysed by phosphoserine aminotransferase: Ftrac_3722, Ftrac_1082.
(3) O-Phospho-L-serine => L-Serine. Reaction R00582. No gene is listed for this step.

Formaldehyde assimilation, xylulose monophosphate pathway (module M00344, partly present):
(1) Formaldehyde => Glycerone. Reaction R01440. No gene is listed for this step.
(2) Glycerone => Glycerone phosphate. Reaction R01011. No gene is listed for this step.
(3) Glycerone phosphate <=> D-Fructose 1,6-bisphosphate. D-Fructose 1,6-bisphosphate <=> Glycerone phosphate + D-Glyceraldehyde 3-phosphate (R01068, EC 4.1.2.13). Catalysed by fructose-bisphosphate aldolase, class II: Ftrac_0728; fructose-bisphosphate aldolase, class I: Ftrac_2063.
(4) D-Fructose 1,6-bisphosphate => D-Fructose 6-phosphate. D-Fructose 1,6-bisphosphate + H2O <=> D-Fructose 6-phosphate + Orthophosphate (R00762, EC 3.1.3.11). Catalysed by fructose-1,6-bisphosphatase I: Ftrac_2848.

Further reactions:
  Glycine => L-Serine. 5,10-Methylenetetrahydrofolate + Glycine + H2O <=> Tetrahydrofolate + L-Serine (R00945, EC 2.1.2.1). Catalysed by glycine hydroxymethyltransferase: Ftrac_3134.
  2-Phospho-D-glycerate <=> Phosphoenolpyruvate. 2-Phospho-D-glycerate <=> Phosphoenolpyruvate + H2O (R00658, EC 4.2.1.11). Catalysed by enolase 1/2/3: Ftrac_3061.
  Phosphoenolpyruvate => Oxaloacetate. Orthophosphate + Oxaloacetate <=> H2O + Phosphoenolpyruvate + CO2 (R00345, EC 4.1.1.31). Catalysed by phosphoenolpyruvate carboxylase: Ftrac_3278.
  Oxaloacetate => (S)-Malate. (S)-Malate + NAD+ <=> Oxaloacetate + NADH + H+ (R00342, EC 1.1.1.37). Catalysed by malate dehydrogenase: Ftrac_0965.
  Coenzyme M 7-mercaptoheptanoylthreonine-phosphate heterodisulfide => Coenzyme B + Coenzyme M. Coenzyme M 7-mercaptoheptanoylthreonine-phosphate heterodisulfide + Dihydromethanophenazine <=> Coenzyme B + Coenzyme M + Methanophenazine (R04540, EC 1.8.98.1). Catalysed by heterodisulfide reductase subunit D: Ftrac_2753.
  Acetate <=> Acetyl-CoA. ATP + Acetate + CoA <=> AMP + Diphosphate + Acetyl-CoA (R00235, EC 6.2.1.1). Catalysed by acetyl-CoA synthetase: Ftrac_1923.
  L-Tyrosine => Tyramine. L-Tyrosine <=> Tyramine + CO2 (R00736, EC 4.1.1.25). Catalysed by tyrosine decarboxylase / aspartate 1-decarboxylase: Ftrac_2647.
  D-Fructose 6-phosphate => D-Fructose 1,6-bisphosphate. ATP + D-Fructose 6-phosphate <=> ADP + D-Fructose 1,6-bisphosphate (R00756, EC 2.7.1.11). Catalysed by 6-phosphofructokinase 1: Ftrac_3083, Ftrac_0899.
  L-Serine => 5,10-Methylenetetrahydromethanopterin. L-Serine + 5,6,7,8-Tetrahydromethanopterin <=> 5,10-Methylenetetrahydromethanopterin + Glycine + H2O (R09099, EC 2.1.2.1). Catalysed by glycine hydroxymethyltransferase: Ftrac_3134.
  2-Phospho-D-glycerate <=> 3-Phospho-D-glycerate (R01518, EC 5.4.2.12). Catalysed by 2,3-bisphosphoglycerate-independent phosphoglycerate mutase: Ftrac_2141.
  Methylamine => N-Methyl-L-glutamate. Methylamine + L-Glutamate <=> Ammonia + N-Methyl-L-glutamate (R01586, EC 2.1.1.21). Catalysed by methylamine---glutamate N-methyltransferase subunit C: Ftrac_2339.
